CTP biosynthesis via de novo pathway in Nitrincola tapanii

Class: Pyrimidine metabolism. Proteins placed by automatic annotation (unreviewed entries).

Sub-pathway: UDP from UMP (UMPK route)
Step 1 of 1: UMP kinase (EC 2.7.4.22). Genes: pyrH (E1H14_07490, A0A5A9W3G1)
  UMP + ATP = UDP + ADP [RHEA:24400]

Sub-pathway: CTP from UDP
Step 2 of 2: CTP synthase (glutamine hydrolyzing) (EC 6.3.4.2). Genes: pyrG (E1H14_07565, A0A5A9W1L5)
  UTP + L-glutamine + ATP + H2O = CTP + L-glutamate + ADP + phosphate + 2 H(+) [RHEA:26426]
  UTP + NH4(+) + ATP = CTP + ADP + phosphate + 2 H(+) [RHEA:16597]
  L-glutamine + H2O = L-glutamate + NH4(+) [RHEA:15889]
